MapMan bin: RNA biosynthesis > transcriptional activation > GRF-GIF transcriptional complex > GRF transcription factor component
Species: Arabidopsis thaliana
Database: MapMan bin assignment (Mercator4 X4, Ensembl Plants 39)
Identifier: 15.7.35.1
Parent bin: RNA biosynthesis > transcriptional activation > GRF-GIF transcriptional complex

Genes assigned to this bin (9):
- GRF1
- GRF2
- GRF3
- GRF4 (growth-regulating factor 4)
- GRF5
- GRF6
- GRF7
- GRF8
- GRF9
